BnaCnng22510D targets
Brassica napus, PlantRegMap

Method: promoter motif matches that lie in conserved elements or pass the FunTFBS conservation filter

Targets with a functional binding site (FunTFBS) (34):
BnaC02g12490D, BnaCnng44330D, BnaA01g01550D, BnaC03g71900D, BNAC06G08460D, BnaAnng36770D, BnaA03g13620D, BnaA01g15900D, BnaC07g51140D, BnaA02g00960D, BnaC07g42850D, BnaC02g31930D, BnaA08g30930D, BnaC07g10130D, BnaC04g27970D, BnaC04g21740D, BNACNNG63240D, BnaA07g22140D, BnaC03g17020D, BnaC07g48390D, BnaC01g02600D, BnaC04g28060D, BnaA03g58320D, BNAANNG08350D, BnaA06g00040D,
BnaA02g01070D, BnaA02g35480D, BnaCnng06740D, BnaC09g10660D, BnaA07g38390D, BnaA05g30340D, BnaC06g39250D, BnaA07g34420D, BnaA03g07840D
